Chorismate biosynthesis in Deinococcus ficus

Class: Metabolic intermediate biosynthesis. Proteins placed by automatic annotation (unreviewed entries).

Sub-pathway: chorismate from D-erythrose 4-phosphate and phosphoenolpyruvate
Step 2 of 7: 3-dehydroquinate synthase (EC 4.2.3.4). Genes: aroB (DFI_09955, A0A221SXD1)
  7-phospho-2-dehydro-3-deoxy-D-arabino-heptonate = 3-dehydroquinate + phosphate [RHEA:21968]
Step 3 of 7: 3-dehydroquinate dehydratase (EC 4.2.1.10). Genes: aroQ (DFI_09960, A0A221SXC3)
  3-dehydroquinate = 3-dehydroshikimate + H2O [RHEA:21096]
Step 4 of 7: shikimate dehydrogenase (NADP(+)) (EC 1.1.1.25). Genes: aroE (DFI_07365, A0A221SW24)
  shikimate + NADP(+) = 3-dehydroshikimate + NADPH + H(+) [RHEA:17737]
Step 5 of 7: shikimate kinase (EC 2.7.1.71). Genes: aroK (DFI_09950, A0A221SXB8)
  shikimate + ATP = 3-phosphoshikimate + ADP + H(+) [RHEA:13121]
Step 6 of 7: 3-phosphoshikimate 1-carboxyvinyltransferase (EC 2.5.1.19). Genes: aroA (DFI_04510, A0A221SUP7)
  3-phosphoshikimate + phosphoenolpyruvate = 5-O-(1-carboxyvinyl)-3-phosphoshikimate + phosphate [RHEA:21256]
Step 7 of 7: chorismate synthase (EC 4.2.3.5). Genes: aroC (DFI_09945, A0A221SXD7)
  5-O-(1-carboxyvinyl)-3-phosphoshikimate = chorismate + phosphate [RHEA:21020]
